D-alanine biosynthesis in Acinetobacter boissieri

Class: Amino-acid biosynthesis. Proteins placed by automatic annotation (unreviewed entries).

Sub-pathway: D-alanine from L-alanine
Step 1 of 1: alanine racemase (EC 5.1.1.1). Genes: SAMN05421733_102265 (A0A1G6GUP4)
  L-alanine = D-alanine [RHEA:20249]
